A KEGG organism pathway
Organism: Clostridium neonatale (Prokaryotes > Bacteria > Clostridia > Clostridium)
Projected from a reference pathway through KEGG orthologs, so not all of it need apply to this organism.

Reactions:
- 2-Oxo-3-hydroxy-4-phosphobutanoate <=> O-Phospho-4-hydroxy-L-threonine. O-Phospho-4-hydroxy-L-threonine + 2-Oxoglutarate <=> 2-Oxo-3-hydroxy-4-phosphobutanoate + L-Glutamate (R05085, EC 2.6.1.52). Catalysed by phosphoserine aminotransferase: serC (CNEO_4651).
- O-Phospho-4-hydroxy-L-threonine => 2-Amino-3-oxo-4-phosphonooxybutyrate. O-Phospho-4-hydroxy-L-threonine + NAD+ <=> 2-Amino-3-oxo-4-phosphonooxybutyrate + NADH + H+ (R05681, EC 1.1.1.262). Catalysed by 4-hydroxythreonine-4-phosphate dehydrogenase: CNEO_1523.
- 2-Amino-3-oxo-4-phosphonooxybutyrate => 3-Amino-2-oxopropyl phosphate. 2-Amino-3-oxo-4-phosphonooxybutyrate <=> 3-Amino-2-oxopropyl phosphate + CO2 (R07406, EC 1.1.1.262). Catalysed by 4-hydroxythreonine-4-phosphate dehydrogenase: CNEO_1523.
- O-Phospho-4-hydroxy-L-threonine => 4-Hydroxy-L-threonine. O-Phospho-4-hydroxy-L-threonine + H2O <=> 4-Hydroxy-L-threonine + Orthophosphate (R05086, EC 4.2.3.1). Catalysed by threonine synthase: thrC (CNEO_1780).
- Pyridoxal => Pyridoxal phosphate. ATP + Pyridoxal <=> ADP + Pyridoxal phosphate (R00174, EC 2.7.1.35). Catalysed by pyridoxine kinase: CNEO_2396.
- Pyridoxine => Pyridoxine phosphate. ATP + Pyridoxine <=> ADP + Pyridoxine phosphate (R01909, EC 2.7.1.35). Catalysed by pyridoxine kinase: CNEO_2396.
- Pyridoxamine => Pyridoxamine phosphate. ATP + Pyridoxamine <=> ADP + Pyridoxamine phosphate (R02493, EC 2.7.1.35). Catalysed by pyridoxine kinase: CNEO_2396.

This pathway is Vitamin B6 metabolism - Clostridium neonatale.
KEGG pathway cnn00750
Class: Metabolism > Metabolism of cofactors and vitamins
